Lysosome - Xiphophorus couchianus (Monterrey platyfish)
KEGG pathway xco04142
Organism: Xiphophorus couchianus (Monterrey platyfish) (Eukaryotes > Animals > Fishes > other Teleostei)
Projected from a reference pathway through KEGG orthologs, so not all of it need apply to this organism.
Class: Cellular Processes > Transport and catabolism

Lysosomes are membrane-delimited organelles in animal cells serving as the cell's main digestive compartment to which all sorts of macromolecules are delivered for degradation. They contain more than 40 hydrolases in an acidic environment (pH of about 5). After synthesis in the ER, lysosomal enzymes are decorated with mannose-6-phosphate residues, which are recognized by mannose-6-phosphate receptors in the trans-Golgi network. They are packaged into clathrin-coated vesicles and are transported to late endosomes. Substances for digestion are acquired by the lysosomes via a series of processes including endocytosis, phagocytosis, and autophagy.

Genes:
- tcirg1b (114139538): V-type proton ATPase 116 kDa subunit a-like [K02154]
- atp6v0a2a (114149974): V-type proton ATPase 116 kDa subunit a-like [K02154]
- 114150880: V-type proton ATPase 116 kDa subunit a-like isoform X1 [K02154]
- atp6v0a2b (114154869): V-type proton ATPase 116 kDa subunit a [K02154]
- atp6v0a1a (114160259): V-type proton ATPase 116 kDa subunit a isoform X1 [K02154]
- atp6v0d1 (114142797): V-type proton ATPase subunit d 1 [K02146]
- atp6v1h (114146751): V-type proton ATPase subunit H isoform X1 [K02144]
- atp6ap1a (114140292): V-type proton ATPase subunit S1 [K03662]
- 114140367: V-type proton ATPase subunit S1-like [K03662]
- atp6v0cb (114156501): V-type proton ATPase 16 kDa proteolipid subunit-like [K02155]
- atp6v0ca (114159520): V-type proton ATPase 16 kDa proteolipid subunit [K02155]
- atp6v0b (114146791): V-type proton ATPase 21 kDa proteolipid subunit [K03661]
- dmxl2 (114142482): dmX-like protein 2 isoform X1 [K24155]
- dmxl1 (114154571): dmX-like protein 1 isoform X1 [K24155]
- wdr7 (114149621): WD repeat-containing protein 7 isoform X1 [K24738]
- 114134688: nuclear receptor coactivator 7-like isoform X1 [K25442]
- ncoa7b (114158525): nuclear receptor coactivator 7-like isoform X1 [K25442]
- ctsa (114135284): lysosomal protective protein isoform X1 [K13289; EC 3.4.16.5]
- 114142723: lysosomal protective protein-like [K13289; EC 3.4.16.5]
- ctsba (114143461): cathepsin B-like [K01363; EC 3.4.22.1]
- ctsbb (114158275): cathepsin B-like [K01363; EC 3.4.22.1]
- ctsc (114133233): dipeptidyl peptidase 1 [K01275; EC 3.4.14.1]

Compounds on the reference map, across all species:
ATP; ADP; D-Mannose; D-Mannose 6-phosphate

Related pathways:
- Other glycan degradation; Glycosaminoglycan degradation; SNARE interactions in vesicular transport; Autophagy - animal; Endocytosis
